Photosynthesis > photophosphorylation > photosystem II > PS-II complex > component PsbX
Spirodela polyrhiza, MapMan bin assignment (PLAZA 5.0)

Identifier: 1.1.1.2.12
Parent bin: Photosynthesis > photophosphorylation > photosystem II > PS-II complex

Genes assigned to this bin (2):
- Spipo20G0011500
- Spipo4G0001300
